Pyruvate fermentation to lactate in Deinococcus hopiensis KR-140

Class: Fermentation. Proteins placed by automatic annotation (unreviewed entries).

Sub-pathway: (S)-lactate from pyruvate
Step 1 of 1: L-lactate dehydrogenase (EC 1.1.1.27). Genes: SAMN00790413_00138 (A0A1W1V6Q6)
  (S)-lactate + NAD(+) = pyruvate + NADH + H(+) [RHEA:23444]
